Organism: Daucus carota subsp. Sativus
Source: CarrotCyc enzyme list, placed on PMN pathways by enzyme name (computationally predicted pathway/genome database)

Reaction steps:
1. H2O + D-myo-inositol (1,4,5)-trisphosphate => D-myo-inositol (1,4)-bisphosphate + phosphate (EC 3.1.3.56)
   enzyme: Ins(1,4,5)P3 5-phosphatase, encoded by DCAR_027501, DCAR_027498, DCAR_008295, DCAR_005605, DCAR_005459, DCAR_011116, DCAR_001191, DCAR_023791
2. D-myo-inositol (1,4)-bisphosphate + H2O => phosphate + 1D-myo-inositol 4-monophosphate (EC 3.1.3.57)
   enzyme: inositol 1,4-bisphosphate 1-phosphatase, encoded by DCAR_001208, DCAR_028145
3. 1D-myo-inositol 4-monophosphate + H2O => myo-inositol + phosphate (EC 3.1.3.25)
   no enzyme is linked to this step in the database

Genes (10): DCAR_027501, DCAR_027498, DCAR_008295, DCAR_005605, DCAR_005459, DCAR_011116, DCAR_001191, DCAR_023791, DCAR_001208, DCAR_028145

Pathway name: D-myo-inositol (1,4,5)-trisphosphate degradation

Identifier: PWY-6363
Pathway class: Cyclitol Degradation
Linked pathways: myo-inositol -> 3-phosphoinositide biosynthesis -> D-myo-inositol (1,4,5)-trisphosphate biosynthesis; D-myo-inositol (1,4,5)-trisphosphate -> D-myo-inositol (1,4,5)-trisphosphate biosynthesis
Evidence in the reference record: computational

Summary (from the reference record of this pathway):
Summary from MetaCyc: D-myo-inositol (1,4,5)-trisphosphate is a secondary messenger molecule used in signal transduction and lipid signaling in eukaryotic cells. It mediates the biological response of a large number of hormones and neurotransmitters in target cells by regulating calcium release from intracellular stores. D-myo-inositol (1,4,5)-trisphosphate is synthesized by hydrolysis of phosphatidylinositol 4,5-bisphosphate (PIP2), a phospholipid that is located in the plasma membrane, by the action of phospholipase C, as described in D-myo-inositol (1,4,5)-trisphosphate biosynthesis. Once formed, the levels of D-myo-inositol (1,4,5)-trisphosphate are tightly regulated by two mechanisms. In the first mechanism, which is described in this pathway, the compound is dephosphorylated in three successive steps, via D-myo-inositol (1,4)-bisphosphate and 1D-myo-inositol 4-monophosphate [PMID 6285891, 6095097], providing myo-inositol that can be recycled to the plasma membrane as posphatidylinositol. In the second mechanism, D-myo-inositol (1,4,5)-trisphosphate is phosphorylated further to generate additional phosphoinositol compounds, many of which play key roles in various cellular processes (see D-myo-inositol (1,3,4)-trisphosphate biosynthesis).
